Pathway: Methane metabolism - Sporomusa sphaeroides
KEGG pathway ssph00680
Organism: Sporomusa sphaeroides (Prokaryotes > Bacteria > other Bacillota > Sporomusa)
The steps and any description are KEGG's general ones. This genome's genes are matched to them by orthology.
Class: Metabolism > Energy metabolism

Serine biosynthesis, glycerate-3P => serine (module M00020, complete in this genome):
(1) 3-Phospho-D-glycerate => 3-Phosphonooxypyruvate. 3-Phospho-D-glycerate + NAD+ <=> 3-Phosphonooxypyruvate + NADH + H+ (R01513, EC 1.1.1.95). Catalysed by D-3-phosphoglycerate dehydrogenase / 2-oxoglutarate reductase: serA (SPSPH_002230).
(2) 3-Phosphonooxypyruvate => O-Phospho-L-serine. O-Phospho-L-serine + 2-Oxoglutarate <=> 3-Phosphonooxypyruvate + L-Glutamate (R04173, EC 2.6.1.52). Catalysed by phosphoserine aminotransferase: serC (SPSPH_042200).
(3) O-Phospho-L-serine => L-Serine. O-Phospho-L-serine + H2O <=> L-Serine + Orthophosphate (R00582, EC 3.1.3.3). Catalysed by phosphoserine phosphatase: pspA_1 (SPSPH_016240), pspA_2 (SPSPH_042190).

Formaldehyde assimilation, ribulose monophosphate pathway (module M00345, partly present):
(1) D-Ribulose 5-phosphate + Formaldehyde => D-arabino-Hex-3-ulose 6-phosphate. Reaction R05338. No gene is listed for this step.
(2) D-arabino-Hex-3-ulose 6-phosphate => D-Fructose 6-phosphate. Reaction R05339. No gene is listed for this step.
(3) D-Fructose 6-phosphate => D-Fructose 1,6-bisphosphate. ATP + D-Fructose 6-phosphate <=> ADP + D-Fructose 1,6-bisphosphate (R00756, EC 2.7.1.11). Catalysed by 6-phosphofructokinase 1: pfkA (SPSPH_007580); ATP-dependent phosphofructokinase / diphosphate-dependent phosphofructokinase: pfp (SPSPH_004390).
(4) D-Fructose 1,6-bisphosphate <=> D-Glyceraldehyde 3-phosphate. D-Fructose 1,6-bisphosphate <=> Glycerone phosphate + D-Glyceraldehyde 3-phosphate (R01068, EC 4.1.2.13). Catalysed by fructose-bisphosphate aldolase, class II: gatY (SPSPH_019950), fba (SPSPH_024140), kbaY (SPSPH_040130); fructose-bisphosphate aldolase, class I: lsrF (SPSPH_043880).

Further reactions:
* Glycine => L-Serine. 5,10-Methylenetetrahydrofolate + Glycine + H2O <=> Tetrahydrofolate + L-Serine (R00945, EC 2.1.2.1). Catalysed by glycine hydroxymethyltransferase: glyA_1 (SPSPH_033880), glyA_2 (SPSPH_044630).
* 2-Phospho-D-glycerate <=> Phosphoenolpyruvate. 2-Phospho-D-glycerate <=> Phosphoenolpyruvate + H2O (R00658, EC 4.2.1.11). Catalysed by enolase 1/2/3: eno (SPSPH_030260).
* CO2 => Formylmethanofuran. Formylmethanofuran + 2 Oxidized ferredoxin + H2O <=> Methanofuran + 2 Reduced ferredoxin + CO2 + 2 H+ (R03015, EC 1.2.7.12). Catalysed by formylmethanofuran dehydrogenase subunit E: SPSPH_006130, SPSPH_036460.
* Coenzyme M 7-mercaptoheptanoylthreonine-phosphate heterodisulfide => Coenzyme B + Coenzyme M. Coenzyme B + Coenzyme M + 2 Oxidized ferredoxin <=> Coenzyme M 7-mercaptoheptanoylthreonine-phosphate heterodisulfide + 2 Reduced ferredoxin + 2 H+ (R11931, EC 1.8.7.3). Catalysed by heterodisulfide reductase subunit B2: sdhE_1 (SPSPH_013950); heterodisulfide reductase subunit C2: SPSPH_013940.
* Coenzyme M 7-mercaptoheptanoylthreonine-phosphate heterodisulfide => Coenzyme B + Coenzyme M. Coenzyme M 7-mercaptoheptanoylthreonine-phosphate heterodisulfide + Dihydromethanophenazine <=> Coenzyme B + Coenzyme M + Methanophenazine (R04540, EC 1.8.98.1). Catalysed by heterodisulfide reductase subunit D: fadF (SPSPH_028680).
* Coenzyme M 7-mercaptoheptanoylthreonine-phosphate heterodisulfide => Coenzyme B + Coenzyme M. Coenzyme B + Coenzyme M + 2 Coenzyme F420 + 2 Reduced ferredoxin + 2 H+ <=> Coenzyme M 7-mercaptoheptanoylthreonine-phosphate heterodisulfide + 2 Reduced coenzyme F420 + 2 Oxidized ferredoxin (R11928, EC 1.8.98.4). Catalysed by heterodisulfide reductase subunit B2: sdhE_1; heterodisulfide reductase subunit C2: SPSPH_013940.
* Coenzyme M 7-mercaptoheptanoylthreonine-phosphate heterodisulfide => Coenzyme B + Coenzyme M. Coenzyme B + Coenzyme M + 2 Reduced ferredoxin + 2 H+ <=> Coenzyme M 7-mercaptoheptanoylthreonine-phosphate heterodisulfide + 2 Oxidized ferredoxin + 2 Hydrogen (R11943, EC 1.8.98.5). Catalysed by heterodisulfide reductase subunit B2: sdhE_1; heterodisulfide reductase subunit C2: SPSPH_013940; F420-non-reducing hydrogenase iron-sulfur subunit: SPSPH_013970.
* Coenzyme M 7-mercaptoheptanoylthreonine-phosphate heterodisulfide => Coenzyme B + Coenzyme M. Coenzyme B + Coenzyme M + 2 Reduced ferredoxin + 2 CO2 + 2 H+ <=> Coenzyme M 7-mercaptoheptanoylthreonine-phosphate heterodisulfide + 2 Oxidized ferredoxin + 2 Formate (R11944, EC 1.8.98.6). Catalysed by heterodisulfide reductase subunit B2: sdhE_1; heterodisulfide reductase subunit C2: SPSPH_013940; F420-non-reducing hydrogenase iron-sulfur subunit: SPSPH_013970.
* Acetate <=> Acetyl phosphate. ATP + Acetate <=> ADP + Acetyl phosphate (R00315, EC 2.7.2.1). Catalysed by acetate kinase: ackA (SPSPH_016700).
* Acetyl-CoA => 5-Methyl-5,6,7,8-tetrahydromethanopterin. Acetyl-CoA + 5,6,7,8-Tetrahydromethanopterin <=> CoA + 5-Methyl-5,6,7,8-tetrahydromethanopterin + CO (R09096). Catalysed by acetyl-CoA decarbonylase/synthase, CODH/ACS complex subunit delta: acsD (SPSPH_013920); acetyl-CoA decarbonylase/synthase, CODH/ACS complex subunit gamma: acsC (SPSPH_013890).
* (2R)-O-Phospho-3-sulfolactate => (2R)-3-Sulfolactate. (2R)-O-Phospho-3-sulfolactate + H2O <=> (2R)-3-Sulfolactate + Orthophosphate (R05789, EC 3.1.3.71). Catalysed by 2-phosphosulfolactate phosphatase: comB (SPSPH_019760).
* Methylamine => 2-(Methylthio)ethanesulfonate. Methylamine + Coenzyme M <=> Ammonia + 2-(Methylthio)ethanesulfonate (R09998, EC 2.1.1.248). Catalysed by methylamine---corrinoid protein Co-methyltransferase: SPSPH_029870.
* Dimethylamine => 2-(Methylthio)ethanesulfonate. Dimethylamine + Coenzyme M <=> 2-(Methylthio)ethanesulfonate + Methylamine (R09999, EC 2.1.1.247, 2.1.1.249). Catalysed by dimethylamine corrinoid protein: metH_2 (SPSPH_008670), metH_3 (SPSPH_008780), glmS_3 (SPSPH_009600), metH_17 (SPSPH_042950).
* Trimethylamine => 2-(Methylthio)ethanesulfonate. Trimethylamine + Coenzyme M <=> 2-(Methylthio)ethanesulfonate + Dimethylamine (R09124, EC 2.1.1.250). Catalysed by trimethylamine---corrinoid protein Co-methyltransferase: mtgB_9 (SPSPH_037530); trimethylamine corrinoid protein: metH_4 (SPSPH_008910), SPSPH_029890, SPSPH_029930.
* D-Fructose 1,6-bisphosphate => D-Fructose 6-phosphate. D-Fructose 1,6-bisphosphate + H2O <=> D-Fructose 6-phosphate + Orthophosphate (R00762, EC 3.1.3.11). Catalysed by fructose-1,6-bisphosphatase II: glpX (SPSPH_002690).
* Methanol => 2-(Methylthio)ethanesulfonate. Methanol + Coenzyme M <=> 2-(Methylthio)ethanesulfonate + H2O (R09098, EC 2.1.1.90). Catalysed by methanol---5-hydroxybenzimidazolylcobamide Co-methyltransferase: SPSPH_029040.
* CO2 <=> CO. CO + H2O + 2 Oxidized ferredoxin <=> CO2 + 2 Reduced ferredoxin + 2 H+ (R07157, EC 1.2.7.4). Catalysed by anaerobic carbon-monoxide dehydrogenase catalytic subunit: cooS1_1 (SPSPH_008210), cooS1_2 (SPSPH_010530), SPSPH_013870.
* CO => Acetyl-CoA. Acetyl-CoA + Tetrahydrosarcinapterin <=> CoA + 5-Methyl-H4SPT + CO (R10219). Catalysed by acetyl-CoA decarbonylase/synthase, CODH/ACS complex subunit delta: acsD; acetyl-CoA decarbonylase/synthase, CODH/ACS complex subunit gamma: acsC.
* L-Serine => 5,10-Methylenetetrahydromethanopterin. L-Serine + 5,6,7,8-Tetrahydromethanopterin <=> 5,10-Methylenetetrahydromethanopterin + Glycine + H2O (R09099, EC 2.1.2.1). Catalysed by glycine hydroxymethyltransferase: glyA_1, glyA_2.
* 2-Phospho-D-glycerate <=> 3-Phospho-D-glycerate (R01518, EC 5.4.2.12). Catalysed by 2,3-bisphosphoglycerate-independent phosphoglycerate mutase: gpmI_2 (SPSPH_030270); 2,3-bisphosphoglycerate-independent phosphoglycerate mutase: apgM_1 (SPSPH_008730), apgM_2 (SPSPH_038920).
* CO2 => Formate. Formate + NADP+ <=> CO2 + NADPH + H+ (R00134, EC 1.17.1.10). Catalysed by formate dehydrogenase (NADP+) alpha subunit: fdhF_5 (SPSPH_014220).
* Formate => CO2. Formate + NAD+ <=> H+ + CO2 + NADH (R00519, EC 1.17.1.9). Catalysed by formate dehydrogenase subunit gamma: SPSPH_030820.
* CO2 => Formate. CO2 + Hydrogen <=> Formate (R12754, EC 1.17.98.5). Catalysed by formate dehydrogenase (hydrogenase) / hydrogen-dependent carbon dioxide reductase: fdhF_2 (SPSPH_014130), fdhF_4 (SPSPH_014150); iron hydrogenase HydA2: SPSPH_014170; FeS-containing electron transfer protein: hyfA (SPSPH_014160), cooF (SPSPH_014180).
* Formylmethanofuran => Formate. Formylmethanofuran + H2O <=> Formate + Methanofuran (R08060, EC 1.2.7.12). Catalysed by formylmethanofuran dehydrogenase subunit E: SPSPH_006130, SPSPH_036460.
* Acetyl-CoA => Pyruvate. 2 Reduced ferredoxin + Acetyl-CoA + CO2 + 2 H+ <=> 2 Oxidized ferredoxin + Pyruvate + CoA (R01196, EC 1.2.7.1). Catalysed by pyruvate ferredoxin oxidoreductase delta subunit: SPSPH_012450.
* Methylamine => N-Methyl-L-glutamate. Methylamine + L-Glutamate <=> Ammonia + N-Methyl-L-glutamate (R01586, EC 2.1.1.21). Catalysed by methylamine---glutamate N-methyltransferase subunit C: SPSPH_038670.

Modules complete in this genome:
* Serine biosynthesis, glycerate-3P => serine (M00020)
